# Factor XIII, A Subunit, Deficiency Of

Organism: Mus musculus
Source: Rat Genome Database disease ontology annotations
Evidence codes: ISO sequence orthology

An autosomal recessive hematologic disorder characterized by increased bleeding and poor wound healing.

Genes annotated directly (1):
- F13a1 (coagulation factor XIII, A1 subunit): ISO from CTD; ISO from OMIM; ISO from ClinVar PMID:11057856; 2 more

Identifier: DOID:9005854
Synonyms: F13A1-RELATED DISORDER; FACTOR XIII SUBUNIT A DEFICIENCY
Parent terms: is a factor XIII deficiency
